MapMan bin: Vesicle trafficking > ER export trafficking > protein cargo receptor activities
Species: Durio zibethinus
Database: MapMan bin assignment (PLAZA 5.0)
Identifier: 22.1.2
Parent bin: Vesicle trafficking > ER export trafficking
Child terms with annotated genes: Vesicle trafficking > ER export trafficking > protein cargo receptor activities > P24 GPI-anchor protein cargo receptor complex (18); Vesicle trafficking > ER export trafficking > protein cargo receptor activities > membrane protein cargo receptor (CNIH) (6)

Vesicle trafficking > ER export trafficking > protein cargo receptor activities > P24 GPI-anchor protein cargo receptor complex (18):
- Duzib133G0303
- Duzib212G0323
- Duzib248G0425
- Duzib211G0312
- Duzib170G0827
- Duzib213G0021
- Duzib187G0121
- Duzib251G0628
- Duzib151G0270
- Duzib132G0370
- Duzib052G0206
- Duzib264G0123
- Duzib052G0018
- Duzib268G0007
- Duzib138G0955
- Duzib268G0329
- Duzib041G0132
- Duzib052G0886

Vesicle trafficking > ER export trafficking > protein cargo receptor activities > membrane protein cargo receptor (CNIH) (6):
Duzib093G2166, Duzib138G1678, Duzib133G0532, Duzib205G0876, Duzib068G0089, Duzib084G1257
